Glutathione metabolism - Mesomycoplasma dispar
KEGG pathway mds00480
Organism: Mesomycoplasma dispar (Prokaryotes > Bacteria > Mycoplasmatota > Mesomycoplasma)
Genes are placed on KEGG's reference pathway by orthology. The organism may not use every step.
Class: Metabolism > Metabolism of other amino acids

[Reactions]
  Cys-Gly => Glycine + L-Cysteine. Cys-Gly + H2O <=> L-Cysteine + Glycine (R00899, EC 3.4.11.1). Catalysed by leucyl aminopeptidase: MDIS_02375.
  R-S-Cysteinylglycine => S-Substituted L-cysteine + Glycine. R-S-Cysteinylglycine + H2O <=> S-Substituted L-cysteine + Glycine (R04951, EC 3.4.11.1). Catalysed by leucyl aminopeptidase: MDIS_02375.
